Lipoate biosynthesis in Vaginimicrobium propionicum Marseille-P3275T

Genome GCF_900155645.1 (Actinomycetota); 1 of 3 orthologous groups present.

- LplA, Lipoate-protein ligase A (COG0095; EC 6.3.1.20): CZ356_RS01735 (WP_076388190.1, 347 aa)
Not found in this genome: LipA (COG0320), LipB (COG0321)
